Chorismate biosynthesis in Epidermidibacterium keratini

Class: Metabolic intermediate biosynthesis. Proteins placed by automatic annotation (unreviewed entries).

Sub-pathway: chorismate from D-erythrose 4-phosphate and phosphoenolpyruvate
Step 1 of 7: 3-deoxy-7-phosphoheptulonate synthase (EC 2.5.1.54). Genes: EK0264_01985 (A0A7L4YJB8)
  D-erythrose 4-phosphate + phosphoenolpyruvate + H2O = 7-phospho-2-dehydro-3-deoxy-D-arabino-heptonate + phosphate [RHEA:14717]
Step 2 of 7: 3-dehydroquinate synthase (EC 4.2.3.4). Genes: aroB (EK0264_01145, A0A7L4YJF2)
  7-phospho-2-dehydro-3-deoxy-D-arabino-heptonate = 3-dehydroquinate + phosphate [RHEA:21968]
Step 3 of 7: 3-dehydroquinate dehydratase (EC 4.2.1.10). Genes: aroQ (EK0264_01140, A0A7L4YIM0)
  3-dehydroquinate = 3-dehydroshikimate + H2O [RHEA:21096]
Step 4 of 7: shikimate dehydrogenase (NADP(+)) (EC 1.1.1.25). Genes: EK0264_01165 (A0A7L4YKI1)
  shikimate + NADP(+) = 3-dehydroshikimate + NADPH + H(+) [RHEA:17737]
Step 5 of 7: shikimate kinase (EC 2.7.1.71). Genes: aroK (EK0264_01150, A0A7L4YJL5)
  shikimate + ATP = 3-phosphoshikimate + ADP + H(+) [RHEA:13121]
Step 6 of 7: 3-phosphoshikimate 1-carboxyvinyltransferase (EC 2.5.1.19). Genes: aroA (EK0264_16090, A0A7L4YS87)
  3-phosphoshikimate + phosphoenolpyruvate = 5-O-(1-carboxyvinyl)-3-phosphoshikimate + phosphate [RHEA:21256]
Step 7 of 7: chorismate synthase (EC 4.2.3.5). Genes: aroC (EK0264_01155, A0A7L4YHL3)
  5-O-(1-carboxyvinyl)-3-phosphoshikimate = chorismate + phosphate [RHEA:21020]
